RNA processing > mRNA silencing > transacting siRNA pathway > DRB4-DRB7.1 dsRNA-binding regulator complex
Miscanthus sinensis, MapMan bin assignment (PLAZA 5.0)

Identifier: 16.9.1.4
Parent bin: RNA processing > mRNA silencing > transacting siRNA pathway
Child terms with annotated genes: RNA processing > mRNA silencing > transacting siRNA pathway > DRB4-DRB7.1 dsRNA-binding regulator complex > component DRB7 (3)

RNA processing > mRNA silencing > transacting siRNA pathway > DRB4-DRB7.1 dsRNA-binding regulator complex > component DRB7 (3):
Misin04G190200 Misin11G138200 Misin12G144700
